# Protein biosynthesis > ribosome biogenesis > large ribosomal subunit (LSU) > LSU proteome > component RPL18

Organism: Marchantia polymorpha
Source: MapMan bin assignment (PLAZA 5.0)

Genes assigned to this bin (1):
- Mapoly0118s0037

Identifier: 17.1.2.1.18
Parent bin: Protein biosynthesis > ribosome biogenesis > large ribosomal subunit (LSU) > LSU proteome
